EMBL GEMs Thermovibrio ammonificans HB 1, a genome-scale metabolic model of Thermovibrio ammonificans HB 1: subsystems with one or two reactions
The model file names no subsystems; reactions are grouped by the subsystem or pathway that their identifiers have in BiGG, VMH, KEGG or MetaCyc, so a group may be only a fragment of its pathway.

Aminosugars metabolism
- N-Acetyl-D-glucosamine 6-phosphate <=> N-Acetyl-D-glucosamine 1-phosphate in the cytosol. Phosphoacetylglucosamine mutase (EC 5.4.2.3), encoded by WP_013537643.1.

Pyruvate Met
- Acetyl phosphate + H2O => Acetate + H+ + Phosphate in the cytosol. Acylphosphatase (2) (EC 3.6.1.7), encoded by WP_013537112.1.

Nucleotides
- DAMP + DATP <=> 2 DADP in the cytosol. Adenylate kinase (d form), encoded by WP_013537037.1.
- ATP + H+ + Sulfate => Adenosine 5'-phosphosulfate + Diphosphate in the cytosol. Sulfate adenylyltransferase (EC 2.7.7.4), encoded by WP_013537421.1.

Glycine, serine and threonine metabolism
- Betaine aldehyde + H2O + Nicotinamide adenine dinucleotide => Glycine betaine + 2 H+ + Nicotinamide adenine dinucleotide - reduced in the cytosol. Betaine-aldehyde dehydrogenase (EC 1.2.1.8), no gene assigned.

Aromatic Compound degradation
- Coenzyme A + 4 H+ + O-Succinylbenzoyl-CoA <=> Succinyl-CoA + Benzoyl-CoA in the cytosol. Benzoylsuccinyl-CoA thiolase, no gene assigned.
- 4 H+ + Succinyl-CoA + Benzoate <=> Succinate + Benzoyl-CoA in the cytosol. Succinyl:benzoate CoA transferase, no gene assigned.

Coenzymes and prosthetic groups
- Dethiobiotin + 2 Sulfur => Biotin + H+ + Hydrogen sulfide in the cytosol. Biotin synthase (EC 2.8.1.6), encoded by WP_013538138.1.

Other Amino Acid Metabolism
- Choline + Nicotinamide adenine dinucleotide => Betaine aldehyde + H+ + Nicotinamide adenine dinucleotide - reduced in the cytosol. Choline dehydrogenase (EC 1.1.1.1), encoded by WP_013537660.1.

Membrane bioenergetics
- 2 H+ [cytosol] + 0.5 O2 [cytosol] + Menaquinol 7 [cytosol] => H2O [cytosol] + 2 H+ [extracellular space] + Menaquinone 7 [cytosol]. Menaquinol oxidase  71 protons, no gene assigned.
- H+ + Nicotinamide adenine dinucleotide - reduced + Menaquinone 7 => Nicotinamide adenine dinucleotide + Menaquinol 7 in the cytosol. NADH dehydrogenase  Menaquinone 7  no proton, encoded by WP_013537594.1.

Riboflavin metabolism
- GTP + 3 H2O => Formate + 2 H+ + Diphosphate + 2 5 Diamino 6 hydroxy 4 5 phosphoribosylamino pyrimidine in the cytosol. GTP cyclohydrolase II, encoded by WP_013536897.1.
- H+ + H2O + 2 5 Diamino 6 hydroxy 4 5 phosphoribosylamino pyrimidine => 5-Amino-6-(5'-phosphoribosylamino)uracil + Ammonium in the cytosol. Diaminohydroxyphosphoribosylaminopyrimidine deaminase, encoded by WP_013537210.1.

Fructose and mannose metabolism
- D-Fructose 1-phosphate <=> Dihydroxyacetone phosphate + D-Glyceraldehyde in the cytosol. D Fructose 1 phosphate D glyceraldehyde 3 phosphate lyase (EC 4.1.2.13), encoded by WP_013537199.1.
- GTP + H+ + D-Mannose 1-phosphate => GDP-D-mannose + Diphosphate in the cytosol. Mannose 1 phosphate guanylyltransferase (EC 2.7.7.13), encoded by WP_013537729.1.

Wood Ljungadhl Pathway
- CO2 + H+ + Ferredoxin (reduced form 4:2) => Formate + Ferredoxin (oxidized form 4:2) in the cytosol. Formate Dehydrogenase(Ferredoxin dependent), encoded by WP_013537773.1.
- H+ + 5,10-Methylenetetrahydrofolate + 2 Nicotinamide adenine dinucleotide - reduced + Ferredoxin (oxidized form 4:2) <=> 5-Methyltetrahydrofolate + 2 Nicotinamide adenine dinucleotide + Ferredoxin (reduced form 4:2) in the cytosol. 5,10-methylenetetrahydrofolate reductase (Ferredoxin) Electron bifurcating, encoded by WP_013537671.1 and WP_013537672.1.

Central Metabolism
- Menaquinone 8 [cytosol] + Succinate [cytosol] + 2 H+ [periplasm] => Fumarate [cytosol] + 2 H+ [cytosol] + Menaquinol 8 [cytosol]. Fumarate reductase / succinate dehydrogenase (irreversible) (periplasmic, membrane potential dissipating), encoded by WP_013538022.1 and WP_013538023.1 and WP_013538024.1.
- ATP + Phosphate + Pyruvate => AMP + H+ + Phosphoenolpyruvate + Diphosphate in the cytosol. Pyruvate,phosphate dikinase. (EC 2.7.9.1), encoded by WP_013538368.1.

Galactose metabolism
- Alpha-D-Galactose 1-phosphate + H+ + UTP <=> Diphosphate + UDPgalactose in the cytosol. Galactose 1 phosphate uridylyltransferase (EC 2.7.7.64), encoded by WP_013537732.1.

Glyoxylate Metabolism
- 2 Glyoxylate + H+ => 2-Hydroxy-3-oxopropanoate + CO2 in the cytosol. Glyoxalate carboligase (EC 4.1.1.47), no gene assigned.
- ATP + (R)-Glycerate => 3-Phospho-D-glycerate + ADP + H+ in the cytosol. Glycerate kinase (EC 2.7.1.31), no gene assigned.

Glyoxylate and dicarboxylate metabolism
- Glycolate + O2 => Glyoxylate + Hydrogen peroxide in the cytosol. Glycolate oxidase (EC 1.1.3.15), encoded by WP_013537841.1.

Methylglyoxal Metabolism
- H2O + (R)-S-Lactoylglutathione => Reduced glutathione + H+ + D-Lactate in the cytosol. Hydroxyacylglutathione hydrolase (EC 3.1.2.6), encoded by WP_013538052.1.
- Dihydroxyacetone phosphate => Methylglyoxal + Phosphate in the cytosol. Methylglyoxal synthase (EC 4.2.3.3), spontaneous (no gene).

Calvin cycle/Pentose phosphate pathway
- (R)-S-Lactoylglutathione <=> Reduced glutathione + Methylglyoxal in the cytosol. Glyoxalase I; Ni-dependent (EC 4.4.1.5), no gene assigned.

Glutathione metabolism
- Reduced glutathione + H2O => Cys-Gly + L-Glutamate in the cytosol. Glutathione hydralase (periplasmic) (EC 3.4.19, 3.4.19.13), encoded by WP_013537405.1.

Butanoate metabolism
- CO2 + H2O <=> H+ + Bicarbonate in the cytosol. HCO3 equilibration reaction (EC 4.2.1.1), encoded by WP_013536831.1 (can also be spontaneous).

Tyrosine metabolism
- 2-Hydroxyhepta-2-4-dienedioate <=> 2-Oxohept-3-ene-1,7-dioate in the cytosol. 2-hydroxyhepta-2,4-diene-1,7-dioate isomerase, encoded by WP_013537566.1.
- H2O + 2-Oxohept-3-ene-1,7-dioate => 2,4-Dihydroxyhept-2-enedioate in the cytosol. 2-oxo-hept-3-ene-1,7-dioate hydratase (EC 4.2.1.-), no gene assigned.

Polyprenyl Metabolism
- 2-C-methyl-D-erythritol 2,4-cyclodiphosphate + H+ => 1-hydroxy-2-methyl-2-(E)-butenyl 4-diphosphate + H2O in the cytosol. 2C-methyl-D-erythritol 2,4 cyclodiphosphate dehydratase, encoded by WP_013537363.1.

Inositol phosphate metabolism
- D-Glucose 6-phosphate => 1D-myo-Inositol 1-phosphate in the cytosol. Myo Inositol 1 phosphate synthase (EC 5.5.1.4), encoded by WP_013538226.1.

Nicotinate and nicotinamide metabolism
- H+ + Nicotinate + 5-Phospho-alpha-D-ribose 1-diphosphate => Nicotinate D-ribonucleotide + Diphosphate in the cytosol. NAPRTase (EC 2.4.2.11), encoded by WP_013537940.1.

Other
- H+ + Ammonia <=> Ammonium in the cytosol. Ammomnium proton dissociation, spontaneous (no gene).

Biomass and maintenance functions
- ATP + H2O => ADP + H+ + Phosphate in the cytosol. Nucleoside-triphosphatase (ATP) (EC 3.6.4.9), encoded by WP_013537463.1 or WP_013538114.1 or WP_049767032.1.
- ATP + H2O => ADP + H+ + Phosphate in the cytosol. ATP maintenance requirement (EC 3.6.1.15, 3.6.1.3, 3.6.1.5), spontaneous (no gene).

Sulfur metabolism
- H2O + 3'-Phosphoadenylyl sulfate => 2 H+ + Adenosine 3',5'-bisphosphate + Sulfate in the cytosol. PAPSSH (EC 3.6.2.2), no gene assigned.

TCA cycle
- ATP + Bicarbonate + Pyruvate => ADP + H+ + Oxaloacetate + Phosphate in the cytosol. Pyruvate carboxylase (EC 6.4.1.1), encoded by WP_013537006.1 or WP_013538285.1 or (WP_013538285.1 and WP_013538286.1).

Anaplerotic Reactions
- H2O + Diphosphate => H+ + 2 Phosphate in the cytosol. Inorganic diphosphatase (EC 3.6.1.1), encoded by WP_013537207.1 or WP_013538178.1 or WP_013538266.1 or WP_013538453.1.
- H2O + Inorganic triphosphate => H+ + Phosphate + Diphosphate in the cytosol. Inorganic triphosphatase (EC 3.6.1.25), encoded by WP_013537207.1 or WP_013538453.1.

Respiration
- ATP + Diphosphate => ADP + Inorganic triphosphate in the cytosol. Polyphosphate kinase, encoded by WP_013538068.1.

Nucleotides and nucleic acids
- ATP + N2-Formyl-N1-(5-phospho-D-ribosyl)glycinamide + L-Glutamine + H2O => ADP + 2-(Formamido)-N1-(5-phospho-D-ribosyl)acetamidine + L-Glutamate + 2 H+ + Phosphate in the cytosol. Phosphoribosylformylglycinamidine synthase (EC 6.3.5.3), encoded by WP_013537473.1 and WP_013537474.1 and WP_013538121.1.
- ATP + 2-(Formamido)-N1-(5-phospho-D-ribosyl)acetamidine => ADP + 5-amino-1-(5-phospho-D-ribosyl)imidazole + H+ + Phosphate in the cytosol. Phosphoribosylaminoimidazole synthetase (EC 6.3.3.1), encoded by WP_013538233.1.

Redox Metabolism
- Hydrogen peroxide + Methanol => Formaldehyde + 2 H2O in the cytosol. Peroxidase (multiple substrates) (EC 1.11.1.7), encoded by WP_013536945.1.

Vitamin B6 metabolism
- O2 + Pyridoxine => Hydrogen peroxide + Pyridoxal in the cytosol. Pyridoxine oxidase (EC 1.4.3.5), encoded by WP_013537794.1.

Pyridoxine Metabolism
- 2 Hydrogen peroxide + Pyridoxamine => 2 H2O + Ammonium + 0.5 O2 + Pyridoxal in the cytosol. Pyridoxal oxidase (EC 1.4.3.5), no gene assigned.

Glycogen and sucrose metabolism
- D-Fructose 6-phosphate + UDPglucose => H+ + Sucrose 6-phosphate + UDP in the cytosol. Sucrose phosphate synthase (EC 2.4.1.14), encoded by WP_013537426.1.

Alanine, aspartate and glutamate metabolism
- Pyruvate + L-Serine <=> L-Alanine + Hydroxypyruvate in the cytosol. Serine-pyruvate aminotransferase (EC 2.6.1.51), encoded by WP_013536986.1.

Lipopolysaccharide biosynthesis
- DTDP-L-rhamnose + Nicotinamide adenine dinucleotide phosphate <=> DTDP-4-dehydro-6-deoxy-L-mannose + H+ + Nicotinamide adenine dinucleotide phosphate - reduced in the cytosol. DTDP-4-dehydrorhamnose reductase (EC 1.1.1.133), encoded by WP_013537338.1.

Cofactor and Prosthetic Group Metabolism
- Hydrogen peroxide + Reduced thioredoxin => 2 H2O + Oxidized thioredoxin in the cytosol. Hydrogen peroxide reductase (thioredoxin) (EC 1.11.1.16), encoded by (WP_013537349.1 and WP_013538220.1) or (WP_013537349.1 and WP_013538222.1).

Thiamine metabolism
- H2O + Thiamin => 4-Amino-5-hydroxymethyl-2-methylpyrimidine + 4-Methyl-5-(2-hydroxyethyl)-thiazole + H+ in the cytosol. Thiaminase (EC 3.5.99.2), no gene assigned.